Polyamine metabolism > spermidine biosynthesis > spermine synthase
Erigeron canadensis, MapMan bin assignment (PLAZA 5.0)

Identifier: 8.2.3
Parent bin: Polyamine metabolism > spermidine biosynthesis

Genes assigned to this bin (2):
- ECA232G0869
- ECA233G0891
